# Solute transport > primary active transport > P-type ATPase superfamily > P5 family

Organism: Cucumis sativus L.
Source: MapMan bin assignment (PLAZA 5.0)

Solute transport > primary active transport > P-type ATPase superfamily > P5 family > P5-type cation-transporting ATPase (MIA) (1):
CsaV3_2G004550

Identifier: 24.1.2.5
Parent bin: Solute transport > primary active transport > P-type ATPase superfamily
Child terms with annotated genes: Solute transport > primary active transport > P-type ATPase superfamily > P5 family > P5-type cation-transporting ATPase (MIA) (1)
